One subsystem of Path2Models BMID000000140464, a genome-scale metabolic model of Plasmodium knowlesi (strain H): 10 reactions and 4 genes.
The model assigns no subsystems; reactions are grouped by the KEGG pathway of their KEGG reaction, so a group may be only a fragment of its pathway. Arrows are two-way because the pipeline did not curate directions.

1. S-adenosyl-L-methionine:3-polyprenylcatechol 1-O-methyltransferase, EC 2.1.1.222
   H(+) + S-adenosyl-L-homocysteine + 2-Polyprenyl-6-methoxyphenol <=> S-adenosyl-L-methionine + 2-Polyprenyl-6-hydroxyphenol  (intracellular)
   Genes: PKNH_0319700 [PKH_031800]

2. S-adenosyl-L-methionine:3-(all-trans-octaprenyl)benzene-1,2-diol 2-O-methyltransferase, EC 2.1.1.222, 2.1.1.64
   H(+) + 2-methoxy-6-(all-trans-octaprenyl)phenol + S-adenosyl-L-homocysteine <=> S-adenosyl-L-methionine + 3-(all-trans-octaprenyl)benzene-1,2-diol  (intracellular)
   Genes: PKNH_0319700 [PKH_031800]

3. R08781, EC 2.1.1.114, 2.1.1.64
   S-adenosyl-L-homocysteine + Ubiquinone <=> S-adenosyl-L-methionine + 2-Polyprenyl-3-methyl-5-hydroxy-6-methoxy-1,4-benzoquinone  (intracellular)
   Genes: PKNH_0319700 [PKH_031800]

4. R05614, EC 2.1.1.64
   H(+) + S-adenosyl-L-homocysteine + Ubiquinone-8 <=> S-adenosyl-L-methionine + 5-hydroxy-6-methoxy-3-methyl-2-octaprenyl-1,4-benzoquinone  (intracellular)
   Genes: PKNH_0319700 [PKH_031800]

5. R08774, EC 2.1.1.201
   S-adenosyl-L-homocysteine + 2-Polyprenyl-3-methyl-6-methoxy-1,4-benzoquinone <=> S-adenosyl-L-methionine + 2-Polyprenyl-6-methoxy-1,4-benzoquinone  (intracellular)
   Genes: PKNH_0416000 [PKH_041490]

6. R04983, EC 2.1.1.201
   H(+) + S-adenosyl-L-homocysteine + 2-Hexaprenyl-3-methyl-6-methoxy-1,4-benzoquinone <=> S-adenosyl-L-methionine + 2-hexaprenyl-6-methoxy-1,4-benzoquinone  (intracellular)
   Genes: PKNH_0416000 [PKH_041490]

7. L-tyrosine:2-oxoglutarate aminotransferase, EC 2.6.1.1, 2.6.1.5, 2.6.1.57, 2.6.1.9
   2-oxoglutarate + L-tyrosine zwitterion <=> 3-(4-hydroxyphenyl)pyruvate + L-glutamate  (intracellular)
   Genes: PKNH_0416400 [PKH_041530]

8. Polyisopentenylpyrolinate:4-hydroxybenzoate nonaprenyltransferase, EC 2.5.1.-, 2.5.1.39
   H(+) + diphosphate(3-) + 4-Hydroxy-3-polyprenylbenzoate <=> 4-hydroxybenzoate + all-trans-Polyprenyl diphosphate  (intracellular)
   Genes: PKNH_1142800 [PKH_114180]

9. R05616, EC 2.5.1.-, 2.5.1.39
   all-trans-Hexaprenyl diphosphate + 4-hydroxybenzoate <=> diphosphate(3-) + 3-hexaprenyl-4-hydroxybenzoate  (intracellular)
   Genes: PKNH_1142800 [PKH_114180]

10. solanesyl-diphosphate:4-hydroxybenzoate nonaprenyltransferase, EC 2.5.1.39
   H(+) + diphosphate(3-) + nonaprenyl-4-hydroxybenzoate <=> 4-hydroxybenzoate + Solanesyl diphosphate  (intracellular)
   Genes: PKNH_1142800 [PKH_114180]

Subsystem: Ubiquinone and other terpenoid-quinone biosynthesis